Pathway: Pantothenate and CoA biosynthesis - Paenibacillus dendritiformis
KEGG pathway pdy00770
Organism: Paenibacillus dendritiformis (Prokaryotes > Bacteria > Bacilli > Paenibacillus)
The steps and any description are KEGG's general ones. This genome's genes are matched to them by orthology.
Only part of this genome's gene assignments is listed here.
Class: Metabolism > Metabolism of cofactors and vitamins

Pantothenate biosynthesis, valine/L-aspartate => pantothenate (module M00119, complete in this genome):
1) L-Valine <=> 3-Methyl-2-oxobutanoic acid. L-Valine + 2-Oxoglutarate <=> 3-Methyl-2-oxobutanoic acid + L-Glutamate (R01214, EC 2.6.1.42). Catalysed by branched-chain amino acid aminotransferase: ilvE (QJQ58_14645).
2) 3-Methyl-2-oxobutanoic acid => 2-Dehydropantoate. 5,10-Methylenetetrahydrofolate + 3-Methyl-2-oxobutanoic acid + H2O <=> Tetrahydrofolate + 2-Dehydropantoate (R01226, EC 2.1.2.11). Catalysed by 3-methyl-2-oxobutanoate hydroxymethyltransferase: panB (QJQ58_04380).
3) 2-Dehydropantoate <=> (R)-Pantoate. (R)-Pantoate + NADP+ <=> 2-Dehydropantoate + NADPH + H+ (R02472, EC 1.1.1.169). Catalysed by 2-dehydropantoate 2-reductase: QJQ58_12770.
4) New starting compound: L-Aspartate => beta-Alanine. L-Aspartate <=> beta-Alanine + CO2 (R00489, EC 4.1.1.11). Catalysed by aspartate 1-decarboxylase: QJQ58_04390.
5) (R)-Pantoate + beta-Alanine => Pantothenate. ATP + (R)-Pantoate + beta-Alanine <=> AMP + Diphosphate + Pantothenate (R02473, EC 6.3.2.1). Catalysed by pantoate--beta-alanine ligase: panC (QJQ58_04385).

Coenzyme A biosynthesis, pantothenate => CoA (module M00120, complete in this genome):
1) Pantothenate => D-4'-Phosphopantothenate. ATP + Pantothenate <=> ADP + D-4'-Phosphopantothenate (R03018, EC 2.7.1.33). Catalysed by type I pantothenate kinase: coaA (QJQ58_10105); type III pantothenate kinase: QJQ58_22405.
2) D-4'-Phosphopantothenate => (R)-4'-Phosphopantothenoyl-L-cysteine. CTP + D-4'-Phosphopantothenate + L-Cysteine <=> CMP + Diphosphate + (R)-4'-Phosphopantothenoyl-L-cysteine (R04231, EC 6.3.2.5). Catalysed by phosphopantothenoylcysteine decarboxylase / phosphopantothenate---cysteine ligase: coaBC (QJQ58_12200).
3) (R)-4'-Phosphopantothenoyl-L-cysteine => Pantetheine 4'-phosphate. (R)-4'-Phosphopantothenoyl-L-cysteine <=> Pantetheine 4'-phosphate + CO2 (R03269, EC 4.1.1.36). Catalysed by phosphopantothenoylcysteine decarboxylase / phosphopantothenate---cysteine ligase: coaBC.
4) Pantetheine 4'-phosphate <=> Dephospho-CoA. ATP + Pantetheine 4'-phosphate <=> Diphosphate + Dephospho-CoA (R03035, EC 2.7.7.3). Catalysed by pantetheine-phosphate adenylyltransferase: coaD (QJQ58_11760).
5) Dephospho-CoA => CoA. ATP + Dephospho-CoA <=> ADP + CoA (R00130, EC 2.7.1.24). Catalysed by dephospho-CoA kinase: coaE (QJQ58_00865).

Further reactions:
3-Aminopropanal => beta-Alanine. 3-Aminopropanal + NAD+ + H2O <=> beta-Alanine + NADH + H+ (R00904, EC 1.2.1.3). Catalysed by aldehyde dehydrogenase (NAD+): QJQ58_08105, QJQ58_15405.
CoA + Apo-[acyl-carrier protein] => Acyl-carrier protein + Adenosine 3',5'-bisphosphate. CoA + Apo-[acyl-carrier protein] <=> Adenosine 3',5'-bisphosphate + Acyl-carrier protein (R01625, EC 2.7.8.7). Catalysed by holo-[acyl-carrier protein] synthase: acpS (QJQ58_19960).
Pyruvate => (S)-2-Acetolactate. (S)-2-Acetolactate + CO2 <=> 2 Pyruvate (R00226, EC 2.2.1.6). Catalysed by acetolactate synthase I/II/III large subunit: QJQ58_17955, QJQ58_25345, ilvB (QJQ58_29210); acetolactate synthase I/III small subunit: ilvN (QJQ58_29215).
(S)-2-Acetolactate => (R)-2,3-Dihydroxy-3-methylbutanoate. (R)-2,3-Dihydroxy-3-methylbutanoate + NADP+ <=> (S)-2-Acetolactate + NADPH + H+ (R04439, EC 1.1.1.86). Catalysed by ketol-acid reductoisomerase: ilvC (QJQ58_29220).
(R)-2,3-Dihydroxy-3-methylbutanoate => 3-Methyl-2-oxobutanoic acid. (R)-2,3-Dihydroxy-3-methylbutanoate <=> 3-Methyl-2-oxobutanoic acid + H2O (R04441, EC 4.2.1.9). Catalysed by dihydroxy-acid dehydratase: ilvD (QJQ58_13930).
Pantetheine => Pantetheine 4'-phosphate. ATP + Pantetheine <=> ADP + Pantetheine 4'-phosphate (R02971, EC 2.7.1.33). Catalysed by type I pantothenate kinase: coaA; type III pantothenate kinase: QJQ58_22405.
N-((R)-Pantothenoyl)-L-cysteine => (R)-4'-Phosphopantothenoyl-L-cysteine. ATP + N-((R)-Pantothenoyl)-L-cysteine <=> ADP + (R)-4'-Phosphopantothenoyl-L-cysteine (R04391, EC 2.7.1.33). Catalysed by type I pantothenate kinase: coaA; type III pantothenate kinase: QJQ58_22405.

Modules complete in this genome:
Valine/isoleucine biosynthesis, pyruvate => valine / 2-oxobutanoate => isoleucine (M00019)
Pantothenate biosynthesis, valine/L-aspartate => pantothenate (M00119)
Coenzyme A biosynthesis, pantothenate => CoA (M00120)
